Phospholipid metabolism in Acromyrmex heyeri

Class: Lipid metabolism. Proteins placed by automatic annotation (unreviewed entries).

Other members. Genes: Plpp4 (G6Z77_0008561, A0A836FFD1), Lpcat2 (G6Z77_0003096, A0A836JSZ9)
